One subsystem of EMBL GEMs Desulfovibrio magneticus RS 1, a genome-scale metabolic model of Desulfovibrio magneticus RS 1: 4 reactions and 4 genes.
The model file names no subsystems; reactions are grouped by the subsystem or pathway that their identifiers have in BiGG, VMH, KEGG or MetaCyc, so a group may be only a fragment of its pathway.

1. Adenylate kinase (Inorganic triphosphate), EC 2.7.4.3
   AMP + Inorganic triphosphate <=> ADP + Diphosphate  (cytosol)
   Genes: WP_015860333.1

2. CMP deaminase, EC 3.5.4.12
   CMP + H+ + H2O => Ammonium + UMP  (cytosol)
   Genes: WP_012750135.1

3. CTP synthase  NH3, EC 6.3.4.2
   ATP + Ammonium + UTP => ADP + CTP + 2 H+ + Phosphate  (cytosol)
   Genes: WP_043600621.1

4. 5-Methylcytosine aminohydrolase, EC 3.5.4.1
   H+ + H2O + 5-Methylcytosine <=> Ammonium + Thymine  (cytosol)
   Genes: WP_052278990.1

Subsystem: Nucleotide Metabolism